Redox homeostasis > thiol-based redox regulation > thioredoxin reductase activities > ferredoxin-dependent thioredoxin reductase (FTR) complex > subunit alpha
Medicago truncatula, MapMan bin assignment (PLAZA 5.0)

Identifier: 10.4.1.2.1
Parent bin: Redox homeostasis > thiol-based redox regulation > thioredoxin reductase activities > ferredoxin-dependent thioredoxin reductase (FTR) complex

Genes assigned to this bin (1):
- Medtr6g004100
